Oxidative phosphorylation in Aeromicrobium piscarium

Class: Energy metabolism. Proteins placed by automatic annotation (unreviewed entries).

Member: cytochrome-c oxidase (EC 7.1.1.9). Genes: ctaD (FNM00_16815, A0A554RN98), ctaD (FNM00_14740, A0A554RVN3)
  4 Fe(II)-[cytochrome c] + O2 + 8 H(+)(in) = 4 Fe(III)-[cytochrome c] + 2 H2O + 4 H(+)(out) [RHEA:11436]
